Nucleotide Salvage Pathway in Paracoccus halophilus JCM 14014
Subsystem of EMBL GEMs Paracoccus halophilus JCM 14014, a genome-scale metabolic model of Paracoccus halophilus JCM 14014. It holds 87 reactions and 51 genes.
The model file names no subsystems; reactions are grouped by the subsystem or pathway that their identifiers have in BiGG, VMH, KEGG or MetaCyc, so a group may be only a fragment of its pathway.

reaction | equation | compartment | EC | gene rule | PMID
ADK1: Adenylate kinase | AMP + ATP <-> 2 ADP | cytosol | 2.7.4.3 | WP_036739014.1 | -
ADK3: Adentylate kinase (GTP) | AMP + GTP <-> ADP + GDP | cytosol | 2.7.4.4 | WP_036739014.1 | -
ADNCYC: Adenylate cyclase | ATP -> CAMP + Diphosphate | cytosol | 4.6.1.1 | - | -
PDE1: 3',5'-cyclic-nucleotide phosphodiesterase | CAMP + H2O -> AMP + H+ | cytosol | 3.1.4.53 | WP_029372602.1 | -
AMPN: AMP nucleosidase | AMP + H2O -> Adenine + Alpha-D-Ribose 5-phosphate | cytosol | 3.2.2.4 | WP_036743652.1 | -
ADD: Adenine deaminase | Adenine + H+ + H2O -> Hypoxanthine + Ammonium | cytosol | 3.5.4.2 | WP_036743471.1 | -
HXAND: Hypoxanthine dehydrogenase | H2O + Hypoxanthine + NAD+ -> H+ + NADH + Xanthine | cytosol | 1.17.1.4 | WP_036741480.1 and WP_036741482.1 | -
PUNP7: Purine-nucleoside phosphorylase (Xanthosine) | Phosphate + Xanthosine <-> Alpha-D-Ribose 1-phosphate + Xanthine | cytosol | 2.4.2.1 | WP_036737826.1 | -
PUNP1: Purine-nucleoside phosphorylase (Adenosine) | Adenosine + Phosphate <-> Adenine + Alpha-D-Ribose 1-phosphate | cytosol | 2.4.2.1 | WP_036737826.1 | -
ADPT: Adenine phosphoribosyltransferase | Adenine + 5-Phospho-alpha-D-ribose 1-diphosphate -> AMP + Diphosphate | cytosol | 2.4.2.8 | WP_052081346.1 | -
PUNP2: Purine-nucleoside phosphorylase (Deoxyadenosine) | Deoxyadenosine + Phosphate <-> 2-Deoxy-D-ribose 1-phosphate + Adenine | cytosol | 2.4.2.1 | WP_036737826.1 | -
DURIPP: Deoxyuridine phosphorylase | Deoxyuridine + Phosphate <-> 2-Deoxy-D-ribose 1-phosphate + Uracil | cytosol | 2.4.2.4 | WP_036737826.1 or WP_036740619.1 | -
PUNP4: Purine-nucleoside phosphorylase (Deoxyguanosine) | Deoxyguanosine + Phosphate <-> 2-Deoxy-D-ribose 1-phosphate + Guanine | cytosol | 2.4.2.4 | WP_036737826.1 | -
PUNP6: Purine-nucleoside phosphorylase (Deoxyinosine) | Deoxyinosine + Phosphate <-> 2-Deoxy-D-ribose 1-phosphate + Hypoxanthine | cytosol | 2.4.2.4 | WP_036737826.1 | -
TMDPP: Thymidine phosphorylase | Phosphate + Thymidine <-> 2-Deoxy-D-ribose 1-phosphate + Thymine | cytosol | 2.4.2.4 | WP_036740619.1 | -
HXPRT: Hypoxanthine phosphoribosyltransferase (Hypoxanthine) | Hypoxanthine + 5-Phospho-alpha-D-ribose 1-diphosphate -> IMP + Diphosphate | cytosol | 2.4.2.8 | WP_036740066.1 | -
PUNP5: Purine-nucleoside phosphorylase (Inosine) | Inosine + Phosphate <-> Hypoxanthine + Alpha-D-Ribose 1-phosphate | cytosol | 2.4.2.15 | WP_036737826.1 | -
PUNP3: Purine-nucleoside phosphorylase (Guanosine) | Guanosine + Phosphate <-> Guanine + Alpha-D-Ribose 1-phosphate | cytosol | 2.4.2.15 | WP_036737826.1 | -
GUAD: Guanine deaminase | Guanine + H+ + H2O -> Ammonium + Xanthine | cytosol | 3.5.4.3 | WP_036741476.1 | -
XAND: Xanthine dehydrogenase | H2O + NAD+ + Xanthine -> H+ + NADH + Urate | cytosol | 1.17.1.4 | WP_036741480.1 and WP_036741482.1 | -
XPPT: Xanthine phosphoribosyltransferase | 5-Phospho-alpha-D-ribose 1-diphosphate + Xanthine -> Diphosphate + Xanthosine 5'-phosphate | cytosol | 2.4.2.8 | WP_036740066.1 | -
NTD10: 5'-nucleotidase (XMP) | H2O + Xanthosine 5'-phosphate -> Phosphate + Xanthosine | cytosol | 3.1.3.5 | WP_052081266.1 | -
XTSNH: Xanthosine hydrolase | H2O + Xanthosine -> D-Ribose + Xanthine | cytosol | 3.2.2.1 | WP_036738740.1 | -
GUAPRT: Guanine phosphoribosyltransferase | Guanine + 5-Phospho-alpha-D-ribose 1-diphosphate -> GMP + Diphosphate | cytosol | 2.4.2.8 | WP_036740066.1 | -
GK1: Guanylate kinase (GMP:ATP) | ATP + GMP <-> ADP + GDP | cytosol | 2.7.4.8 | WP_036738809.1 | -
NTD9: 5'-nucleotidase (GMP) | GMP + H2O -> Guanosine + Phosphate | cytosol | 3.1.3.5 | WP_052081266.1 | -
UPPRT: Uracil phosphoribosyltransferase | 5-Phospho-alpha-D-ribose 1-diphosphate + Uracil -> Diphosphate + UMP | cytosol | 2.4.2.9 | WP_036740615.1 | -
NTD2: 5'-nucleotidase (UMP) | H2O + UMP -> Phosphate + Uridine | cytosol | 3.1.3.5 | WP_052081266.1 | -
UMPK: UMP kinase | ATP + UMP <-> ADP + UDP | cytosol | 2.7.4.4 | WP_036738745.1 or WP_036739844.1 | -
AP4AS: Ap4A synthetase | 2 ATP + H+ -> P1,P4-Bis(5'-adenosyl) tetraphosphate + Diphosphate | cytosol | 2.7.7 | WP_036742684.1 | -
AP4AH: Ap4A hydrolase | P1,P4-Bis(5'-adenosyl) tetraphosphate + H2O -> 2 ADP + 2 H+ | cytosol | 3.6.1.41 | WP_036739055.1 | -
ATPHs: ATP amine hydrolysis (spontaneous) | ATP + H+ + H2O -> ITP + Ammonium | cytosol | 3.5.4.18 | none (spontaneous) | -
ADK4: Adentylate kinase (ITP) | AMP + ITP <-> ADP + IDP | cytosol | - | WP_036739014.1 | -
NTPP9: Nucleoside triphosphate pyrophosphorylase (itp) | H2O + ITP -> H+ + IMP + Diphosphate | cytosol | 3.6.1.8 | WP_036739323.1 | -
CSND: Cytosine deaminase | Cytosine + H+ + H2O -> Ammonium + Uracil | cytosol | 3.5.4.1 | WP_036740943.1 | -
CYTK1: Cytidylate kinase (CMP) | ATP + CMP <-> ADP + CDP | cytosol | 2.7.4.25 | WP_036739844.1 | -
NDPK3: Nucleoside-diphosphate kinase (ATP:CDP) | ATP + CDP <-> ADP + CTP | cytosol | 2.7.4.6 | WP_036740118.1 | -
NTPP4: Nucleoside triphosphate pyrophosphorylase (ctp) | CTP + H2O -> CMP + H+ + Diphosphate | cytosol | 3.6.1.8 | WP_036740888.1 or WP_036741649.1 or WP_052081456.1 | -
RNDR3: Ribonucleoside-diphosphate reductase (CDP) | CDP + Reduced thioredoxin -> DCDP + H2O + Oxidized thioredoxin | cytosol | 1.17.4.1 | WP_036739276.1 or WP_036739474.1 or WP_036743252.1 or WP_036743970.1 or (WP_036742826.1 and WP_036742828.1) | -
CYTK2: Cytidylate kinase (dCMP) | ATP + DCMP <-> ADP + DCDP | cytosol | 2.7.4.25 | WP_036739844.1 | -
NDPK7: Nucleoside-diphosphate kinase (ATP:dCDP) | ATP + DCDP <-> ADP + DCTP | cytosol | 2.7.4.6 | WP_036740118.1 | -
NTPP3: Nucleoside triphosphate pyrophosphorylase (dctp) | DCTP + H2O -> DCMP + H+ + Diphosphate | cytosol | 3.6.1.65 | WP_036738310.1 or WP_036740888.1 or WP_036741649.1 or WP_052081456.1 | -
NTD3: 5'-nucleotidase (dCMP) | DCMP + H2O -> Deoxycytidine + Phosphate | cytosol | 3.1.3.89 | WP_052081266.1 | -
DCYTD: Deoxycytidine deaminase | Deoxycytidine + H+ + H2O -> Deoxyuridine + Ammonium | cytosol | 3.5.4.5 | WP_036740620.1 | -
DURIK1: Deoxyuridine kinase (ATP:Deoxyuridine) | ATP + Deoxyuridine -> ADP + DUMP + H+ | cytosol | 2.7.1.21 | WP_036740119.1 | -
NTD1: 5'-nucleotidase (dUMP) | DUMP + H2O -> Deoxyuridine + Phosphate | cytosol | 3.1.3.89 | WP_052081266.1 | -
URIDK2r: Uridylate kinase (dUMP) | ATP + DUMP <-> ADP + DUDP | cytosol | 2.7.4.9 | WP_036738745.1 or WP_036739844.1 | -
NDPK6: Nucleoside-diphosphate kinase (ATP:dUDP) | ATP + DUDP <-> ADP + DUTP | cytosol | 2.7.4.6 | WP_036740118.1 | -
DUTPDP: DUTP diphosphatase | DUTP + H2O -> DUMP + H+ + Diphosphate | cytosol | 3.6.1.23 | WP_036738310.1 or WP_036741534.1 | -
RNDR3b: Ribonucleoside-diphosphate reductase (CDP) (glutaredoxin) | CDP + Glutaredoxin (reduced) -> DCDP + Glutaredoxin (oxidized) + H2O | cytosol | - | WP_036740875.1 and WP_036742826.1 and WP_036742828.1 | -
DGUNC: Diguanylate cyclase | 2 GTP -> 2 Diphosphate + Cyclic diguanosine monophosphate | cytosol | - | WP_036738628.1 or WP_036739106.1 or WP_036740326.1 or WP_036740744.1 or WP_036741605.1 or WP_036742110.1 or WP_036742139.1 or WP_036743281.1 or WP_036743283.1 or WP_052081541.1 | -
GTPHs: GTP amine hydrolysis (spontaneous) | GTP + H+ + H2O -> Ammonium + XTP | cytosol | - | none (spontaneous) | -
NTPP11: Nucleoside triphosphate pyrophosphorylase (xtp) | H2O + XTP -> H+ + Diphosphate + Xanthosine 5'-phosphate | cytosol | 3.6.1.66 | WP_036739323.1 | -
LDGUNPD: Linear diguanylate phosphodiesterase | H2O + 5-Phosphoguanylyl(3->5)guanosine -> 2 GMP + H+ | cytosol | - | - | -
NDPK1: Nucleoside-diphosphate kinase (ATP:GDP) | ATP + GDP <-> ADP + GTP | cytosol | 2.7.4.6 | WP_036740118.1 | -
NDPK2: Nucleoside-diphosphate kinase (ATP:UDP) | ATP + UDP <-> ADP + UTP | cytosol | 2.7.4.6 | WP_036740118.1 | -
NTPP8: Nucleoside triphosphate pyrophosphorylase (utp) | H2O + UTP -> H+ + Diphosphate + UMP | cytosol | 3.6.1.8 | WP_052081456.1 | -
NNATr: Nicotinate-nucleotide adenylyltransferase | ATP + H+ + Nicotinate D-ribonucleotide <-> Deamino-NAD+ + Diphosphate | cytosol | 2.7.7.18 | WP_074948040.1 | -
NTD4: 5'-nucleotidase (CMP) | CMP + H2O -> Cytidine + Phosphate | cytosol | 3.1.3.91 | WP_052081266.1 | -
CYTD: Cytidine deaminase | Cytidine + H+ + H2O -> Ammonium + Uridine | cytosol | 3.5.4.5 | WP_036740620.1 | -
NTD7: 5'-nucleotidase (AMP) | AMP + H2O -> Adenosine + Phosphate | cytosol | 3.1.3.5 | WP_052081266.1 | -
ADA: Adenosine deaminase | Adenosine + H+ + H2O -> Inosine + Ammonium | cytosol | 3.5.4.4 | WP_036740617.1 | -
INSH: Inosine hydrolase | H2O + Inosine -> Hypoxanthine + D-Ribose | cytosol | 3.2.2.8 | WP_036738740.1 | -
ADNK1: Adenosine kinase | Adenosine + ATP -> ADP + AMP + H+ | cytosol | 2.7.1.74 | WP_036739014.1 | -
NTPP2: Nucleoside triphosphate pyrophosphorylase (gtp) | GTP + H2O -> GMP + H+ + Diphosphate | cytosol | 3.6.1.8 | WP_036738310.1 or WP_052081456.1 | -
NTPP6: Nucleoside triphosphate pyrophosphorylase (atp) | ATP + H2O -> AMP + H+ + Diphosphate | cytosol | 3.6.1.8 | WP_052081456.1 | -
RNDR1: Ribonucleoside-diphosphate reductase (ADP) | ADP + Reduced thioredoxin -> DADP + H2O + Oxidized thioredoxin | cytosol | 1.17.4.1 | WP_036739276.1 or WP_036739474.1 or WP_036743252.1 or WP_036743970.1 | -
DADK: Deoxyadenylate kinase | ATP + DAMP <-> ADP + DADP | cytosol | 2.7.4.3 | WP_036739014.1 or WP_052081280.1 | -
NDPK8: Nucleoside-diphosphate kinase (ATP:dADP) | ATP + DADP <-> ADP + DATP | cytosol | 2.7.4.6 | WP_036740118.1 | -
NTPP5: Nucleoside triphosphate pyrophosphorylase (datp) | DATP + H2O -> DAMP + H+ + Diphosphate | cytosol | 3.6.1.19 | WP_052081456.1 | -
NTD6: 5'-nucleotidase (dAMP) | DAMP + H2O -> Deoxyadenosine + Phosphate | cytosol | 3.1.3.89 | WP_052081266.1 | -
DADA: Deoxyadenosine deaminase | Deoxyadenosine + H+ + H2O -> Deoxyinosine + Ammonium | cytosol | 3.5.4.4 | WP_036740617.1 | -
RNDR1b: Ribonucleoside-diphosphate reductase (ADP) (glutaredoxin) | ADP + Glutaredoxin (reduced) -> DADP + Glutaredoxin (oxidized) + H2O | cytosol | - | WP_036740875.1 and WP_036742826.1 and WP_036742828.1 | -
RNDR2: Ribonucleoside-diphosphate reductase (GDP) | GDP + Reduced thioredoxin -> DGDP + H2O + Oxidized thioredoxin | cytosol | 1.17.4.1 | WP_036739276.1 or WP_036739474.1 or WP_036743252.1 or WP_036743970.1 or (WP_036742826.1 and WP_036742828.1) | -
DGK1: Deoxyguanylate kinase (dGMP:ATP) | ATP + DGMP <-> ADP + DGDP | cytosol | 2.7.4.8 | WP_036738809.1 | -
NDPK5: Nucleoside-diphosphate kinase (ATP:dGDP) | ATP + DGDP <-> ADP + DGTP | cytosol | 2.7.4.6 | WP_036740118.1 | -
NTPP1: Nucleoside triphosphate pyrophosphorylase (dgtp) | DGTP + H2O -> DGMP + H+ + Diphosphate | cytosol | 3.6.1.19 | WP_036738310.1 or WP_052081456.1 | -
NTD8: 5'-nucleotidase (dGMP) | DGMP + H2O -> Deoxyguanosine + Phosphate | cytosol | 3.1.3.89 | WP_052081266.1 | -
NTPTP1: Nucleoside triphosphate tripolyhydrolase | DGTP + H2O -> Deoxyguanosine + Inorganic triphosphate | cytosol | 3.1.5.1 | WP_036740727.1 | -
RNDR2b: Ribonucleoside-diphosphate reductase (GDP) (glutaredoxin) | GDP + Glutaredoxin (reduced) -> DGDP + Glutaredoxin (oxidized) + H2O | cytosol | - | WP_036740875.1 and WP_036742826.1 and WP_036742828.1 | -
RNDR4: Ribonucleoside-diphosphate reductase (UDP) | Reduced thioredoxin + UDP -> DUDP + H2O + Oxidized thioredoxin | cytosol | 1.17.4.1 | WP_036739276.1 or WP_036739474.1 or WP_036743252.1 or WP_036743970.1 | -
RNDR4b: Ribonucleoside-diphosphate reductase (UDP) (glutaredoxin) | Glutaredoxin (reduced) + UDP -> DUDP + Glutaredoxin (oxidized) + H2O | cytosol | - | WP_036740875.1 and WP_036742826.1 and WP_036742828.1 | -
DTMPK: DTMP kinase | ATP + DTMP <-> ADP + DTDP | cytosol | 2.7.4.9 | WP_036738987.1 | -
NDPK4: Nucleoside-diphosphate kinase (ATP:dTDP) | ATP + DTDP <-> ADP + DTTP | cytosol | 2.7.4.6 | WP_036740118.1 | -
NTPP7: Nucleoside triphosphate pyrophosphorylase (dttp) | DTTP + H2O -> DTMP + H+ + Diphosphate | cytosol | 3.6.1.19 | WP_036738310.1 or WP_052081456.1 | -
NTD5: 5'-nucleotidase (dTMP) | DTMP + H2O -> Phosphate + Thymidine | cytosol | 3.1.3.89 | WP_052081266.1 | -
TMDK1: Thymidine kinase (ATP:thymidine) | ATP + Thymidine -> ADP + DTMP + H+ | cytosol | 2.7.1.21 | WP_036740119.1 | -